Organism: Asparagus officinalis
Source: MapMan bin assignment (PLAZA 5.0)

Genes assigned to this bin (2):
- evm.TU.AsparagusV1_07.121.V1.1
- evm.TU.AsparagusV1_07.122.V1.1

MapMan bin: Protein homeostasis > proteolysis > protease inhibitor activities > Bowman-Birk protease inhibitor
Identifier: 19.4.6.3
Parent bin: Protein homeostasis > proteolysis > protease inhibitor activities
